Cell wall organisation > cell wall proteins > expansin activities > beta-class expansin
Ceratophyllum demersum, MapMan bin assignment (PLAZA 5.0)

Identifier: 21.4.2.3
Parent bin: Cell wall organisation > cell wall proteins > expansin activities

Genes assigned to this bin (3):
- CDE04G1352
- CDE06G1189
- CDE11G0950
